salvigenin biosynthesis

Organism: Ricinus communis
Source: CastorbeanCyc enzyme list, placed on PMN pathways by enzyme name (computationally predicted pathway/genome database)

Steps:
1. (2S)-naringenin + dioxygen + NADPH => apigenin + NADP+ + 2 H2O (EC 1.14.13; RXN-7650)
   enzyme: apigenin synthase, encoded by 29788.T000004, 29788.T000005, 29788.T000006
2. S-adenosyl-L-methionine + apigenin => S-adenosyl-L-homocysteine + genkwanin (EC 2.1.1; RXN-14661)
   no enzyme is linked to this step in the database
3. genkwanin + dioxygen + NADPH + H+ => scutellarein 7-methyl ether + H2O + NADP+ (EC 1.14.13; RXN-14748)
   enzyme: genkwanin 6-hydroxylase, encoded by 30170.T000367, 30170.T000369, 30170.T000370, 30170.T000377
4. S-adenosyl-L-methionine + scutellarein 7-methyl ether => cirsimaritin + S-adenosyl-L-homocysteine + H+ (EC 2.1.1; RXN-15528)
   no enzyme is linked to this step in the database
5. S-adenosyl-L-methionine + cirsimaritin => salvigenin + S-adenosyl-L-homocysteine + H+ (EC 2.1.1; RXN-15530)
   no enzyme is linked to this step in the database
6. S-adenosyl-L-methionine + scutellarein 7-methyl ether => ladanein + S-adenosyl-L-homocysteine + H+ (EC 2.1.1; RXN-15529)
   no enzyme is linked to this step in the database
   follows step 3
7. S-adenosyl-L-methionine + genkwanin => H+ + apigenin-7,4'-dimethyl ether + S-adenosyl-L-homocysteine (EC 2.1.1; RXN-14750)
   no enzyme is linked to this step in the database
   follows step 2
8. apigenin-7,4'-dimethyl ether + dioxygen + NADPH + H+ => ladanein + H2O + NADP+ (EC 1.14.13; RXN-14751)
   enzyme: apigenin-7,4'-dimethyl ether 6-hydroxylase, encoded by 30170.T000367, 30170.T000369, 30170.T000370, 30170.T000377
9. S-adenosyl-L-methionine + ladanein => H+ + salvigenin + S-adenosyl-L-homocysteine (EC 2.1.1; RXN-14752)
   no enzyme is linked to this step in the database
   follows step 6, 7

Genes (7): 29788.T000004, 29788.T000005, 29788.T000006, 30170.T000367, 30170.T000369, 30170.T000370, 30170.T000377

Identifier: PWY-7325
Pathway class: Flavone Biosynthesis
Linked pathways: naringenin -> flavonoid biosynthesis
Evidence in the reference record: computational

Summary (from the reference record of this pathway):
Salvigenin is a flavonoid found in sweet basil (Ocimum basilicum) and numerous other plant species [PMID 20804824, 21893325, 22923679]. Flavonoids are found throughout the plant kingdom where they play diverse and important physiological roles [PMID 21880658]. Many of these structurally diverse compounds also have an impact on human health and the enzymes involved in their production are attractive candidates for metabolic engineering [PMID 21732240]. Notably, salvigenin has neuroprotective effects, likely due to its antioxidant activity [PMID 22899171]. Flavone metabolism in basil appears to occur in complex manner. While apigenin appears to be a general precursor of this pathway multiple routes with varying orders of hydroxylation and methylation seem to be involved in the production of salvigenin [PMID 23184958]. A similar pattern is found in the downstream nevadensin biosynthesis pathway [PMID 23747095]. Both of these pathways take place in the peltate trichomes on basil leaves [PMID 23184958]. The pathway has been delineated based on the experimental approach of integrating biochemical, metabolic and transcript data which provide insights into substrate preferences for the various O-methyltransferases and metabolite fluxes within the metabolic network of salvigenin biosynthesis. The occurrence and availability of accumulating intermediates (genkwanin, apigenin-7,4'-dimethyl ether, ladanein, cirsimaritin and salvigenin) and key compounds such as apigenin and scutellarein 7-methyl ether obtained from metabolite profiles in connection with substrate affinities of 7-O (FOMT1+2), 6-O (FOMT4+6), and 4'-O-methyltransferases (FOMT3+5) directs the order of the metabolite decoration with methyl and hydroxyl groups in this pathway and indicates the most favorable biosynthetic route [PMID 22923679].
